N-acetylneuraminate degradation in Moellerella wisconsensis ATCC 35017

Class: Amino-sugar metabolism. Proteins placed by automatic annotation (unreviewed entries).

Sub-pathway: D-fructose 6-phosphate from N-acetylneuraminate
Step 3 of 5: N-acylglucosamine-6-phosphate 2-epimerase (EC 5.1.3.9). Genes: nanE (M992_0137, A0A0N0ICE6)
  an N-acyl-D-glucosamine 6-phosphate = an N-acyl-D-mannosamine 6-phosphate [RHEA:23932]
Step 5 of 5: glucosamine-6-phosphate deaminase (EC 3.5.99.6). Genes: nagB (M992_2694, A0A0N1KID5)
  alpha-D-glucosamine 6-phosphate + H2O = beta-D-fructose 6-phosphate + NH4(+) [RHEA:12172]
